Path2Models BMID000000140783: Carbon fixation pathways in prokaryotes
Organism: Cupriavidus taiwanensis LMG 19424
35 reactions and 121 genes.
The model assigns no subsystems; reactions are grouped by the KEGG pathway of their KEGG reaction, so a group may be only a fragment of its pathway. Arrows are two-way because the pipeline did not curate directions.

1. Succinate:CoA ligase (ADP-forming), EC 6.2.1.4, 6.2.1.5
   ADP + phosphate + succinyl-CoA(5-) <=> CoA + succinate(2-) + ATP  (intracellular)
   Genes: sucC [RALTA_A0502] or sucD [RALTA_A0503]
   KEGG R00405

2. Succinate:(acceptor) oxidoreductase, EC 1.3.5.1, 1.3.99.1
   H(+) + succinate(2-) + FAD <=> H(+) + FADH2 + fumarate(2-)  (intracellular)
   Genes: RALTA_RS10330 [RALTA_A2128] or sdhA [RALTA_A2129] or sdhD [RALTA_A2130] or sdhC [RALTA_A2131]
   KEGG R00408

3. (S)-malate hydro-lyase (fumarate-forming), EC 4.2.1.2
   H2O + fumarate(2-) <=> (S)-malate  (intracellular)
   Genes: RALTA_RS09860 [RALTA_A2031] or fumC [RALTA_B0095] or MetaCyc_GJNE_3311_MONOMER or MetaCyc_GJNE_2024_MONOMER
   KEGG R01082

4. (S)-malate:NAD+ oxidoreductase, EC 1.1.1.299, 1.1.1.37, 1.1.1.38
   H(+) + NADH(2-) + oxaloacetate <=> NAD(+) + (S)-malate  (intracellular)
   Genes: RALTA_RS10355 [RALTA_A2133] or MetaCyc_GJNE_4055_MONOMER or MetaCyc_GJNE_2126_MONOMER
   KEGG R00342

5. succinyl-CoA:malate CoA-transferase, EC 2.8.3.-
   succinyl-CoA(5-) + (S)-malate <=> (S)-malyl-CoA + succinate(2-)  (intracellular)
   Genes: sucC [RALTA_A0502] or sucD [RALTA_A0503]
   KEGG R00406

6. (3S)-3-carboxy-3-hydroxypropanoyl-CoA glyoxylate-lyase (acetyl-CoA-forming), EC 4.1.3.24
   acetyl-CoA(4-) + glyoxylate <=> (S)-malyl-CoA  (intracellular)
   KEGG R00473

7. (S)-3-Hydroxybutanoyl-CoA:NAD+ oxidoreductase, EC 1.1.1.157, 1.1.1.211, 1.1.1.35
   H(+) + NADH(2-) + acetoacetyl-CoA(4-) <=> (S)-3-hydroxybutanoyl-CoA(4-) + NAD(+)  (intracellular)
   Genes: RALTA_RS01975 [RALTA_A0404] or RALTA_RS07025 [RALTA_A1467] or RALTA_RS01095 [RALTA_A0220] or RALTA_RS05180 [RALTA_A1087] or RALTA_RS22665 [RALTA_B1463]
   KEGG R01975

8. (S)-3-Hydroxybutanoyl-CoA hydro-lyase, EC 4.2.1.-, 4.2.1.116, 4.2.1.17, 4.2.1.55
   H2O + crotonoyl-CoA(4-) <=> (S)-3-hydroxybutanoyl-CoA(4-)  (intracellular)
   Genes: RALTA_RS00420 [RALTA_A0085] or RALTA_RS07595 [RALTA_A1582] or RALTA_RS08840 [RALTA_A1835] or RALTA_RS13445 [RALTA_A2759] or RALTA_RS18150 [RALTA_B0499] or RALTA_RS18160 [RALTA_B0501] or MetaCyc_GJNE_4307_MONOMER or MetaCyc_GJNE_1557_MONOMER or MetaCyc_GJNE_1561_MONOMER
   KEGG R03026

9. 5-methyltetrahydrofolate:NAD+ oxidoreductase, EC 1.5.1.20
   H(+) + NADH(2-) + (6R)-5,10-methylenetetrahydrofolate <=> 5-methyltetrahydrofolate(2-) + NAD(+)  (intracellular)
   Genes: metF [RALTA_A0190] or MetaCyc_GJNE_191_MONOMER
   KEGG R07168

10. isocitrate hydro-lyase (cis-aconitate-forming), EC 4.2.1.3
   H2O + cis-aconitate(3-) <=> isocitrate(3-)  (intracellular)
   Genes: acnD [RALTA_A1601] or acnA [RALTA_A2137] or acnB [RALTA_B0366]
   KEGG R01900

11. Isocitrate:NADP+ oxidoreductase (decarboxylating), EC 1.1.1.42
   CO(2) + 2-oxoglutarate + NADPH <=> NADP(+) + isocitrate(3-)  (intracellular)
   Genes: icd [RALTA_A2531] or RALTA_RS23490 [RALTA_B1630]
   KEGG R00267

12. 3-hydroxypropionate:NADP+ oxidoreductase, EC 1.1.1.-, 1.1.1.298
   H(+) + 3-oxopropanoate + NADPH <=> NADP(+) + 3-hydroxypropanoate  (intracellular)
   Genes: RALTA_RS05355 [RALTA_A1122]
   KEGG R09289

13. 3-oxopropanoate:NADP+ oxidoreductase (CoA-malonylating), EC 1.2.1.-, 1.2.1.18, 1.2.1.75
   H(+) + malonyl-CoA(5-) + NADPH <=> CoA + 3-oxopropanoate + NADP(+)  (intracellular)
   Genes: RALTA_RS01060 [RALTA_A0213] or RALTA_RS15255 [RALTA_A3119] or RALTA_RS20965 [RALTA_B1109]
   KEGG R00740

14. 5,10-methylenetetrahydrofolate:NADP+ oxidoreductase, EC 1.5.1.5
   (6R)-5,10-methylenetetrahydrofolate + NADP(+) <=> (6R)-5,10-methenyltetrahydrofolate + NADPH  (intracellular)
   Genes: folD [RALTA_A1289] or MetaCyc_GJNE_1276_MONOMER
   KEGG R01220

15. 5,10-Methenyltetrahydrofolate 5-hydrolase (decyclizing), EC 3.5.4.9, 6.3.4.3
   H2O + (6R)-5,10-methenyltetrahydrofolate <=> H(+) + 10-formyltetrahydrofolate(2-)  (intracellular)
   Genes: folD [RALTA_A1289] or MetaCyc_GJNE_1276_MONOMER
   KEGG R01655

16. Formate:tetrahydrofolate ligase (ADP-forming), EC 3.5.4.9, 6.3.4.3
   ATP + formate + (6S)-5,6,7,8-tetrahydrofolate <=> 10-formyltetrahydrofolate(2-) + ADP + phosphate  (intracellular)
   Genes: purH [RALTA_A0457] or purT [RALTA_A1591] or purN [RALTA_A2517]
   KEGG R00943

17. formate:NADP+ oxidoreductase, EC 1.2.1.2, 1.2.1.43
   formate + NADP(+) <=> CO(2) + NADPH  (intracellular)
   Genes: RALTA_RS02920 [RALTA_A0597] or RALTA_RS02925 [RALTA_A0598] or fdhF [RALTA_A0599] or RALTA_RS02940 [RALTA_A0601] or RALTA_RS11745 [RALTA_A2416] or fdh3B [RALTA_A2418] or RALTA_RS11760 [RALTA_A2419] or fdhF [RALTA_B1495] or fdnG [RALTA_B1681] or fdxH [RALTA_B1683] or RALTA_RS23730 [RALTA_B1684] or MetaCyc_GJNE_2410_MONOMER
   KEGG R00134

18. phosphate:oxaloacetate carboxy-lyase (adding phosphate;phosphoenolpyruvate-forming), EC 4.1.1.31
   H(+) + oxaloacetate + phosphate <=> CO(2) + H2O + phosphoenolpyruvate  (intracellular)
   Genes: ppc [RALTA_A2403] or RALTA_RS15485 [RALTA_A3167]
   KEGG R00345

19. carbon-monoxide,water:ferredoxin oxidoreductase, EC 1.2.7.4
   CO(2) + reduced ferredoxin <=> oxidized ferredoxin + H2O + carbon monoxide(1+)  (intracellular)
   Genes: RALTA_RS01855 [RALTA_A0379] or RALTA_RS01865 [RALTA_A0381] or RALTA_RS13775 [RALTA_A2828] or RALTA_RS13780 [RALTA_A2829] or RALTA_RS18540 [RALTA_B0581] or RALTA_RS18545 [RALTA_B0582]
   KEGG R07157

20. pyruvate:ferredoxin 2-oxidoreductase (CoA-acetylating), EC 1.2.7.-, 1.2.7.1
   H(+) + CO(2) + reduced ferredoxin + acetyl-CoA(4-) <=> CoA + oxidized ferredoxin + pyruvate  (intracellular)
   Genes: aceE [RALTA_A1293] or aceF [RALTA_A1294] or lpdA [RALTA_A1297] or lpdA [RALTA_A1868] or RALTA_RS16515 [RALTA_B0156] or RALTA_RS16520 [RALTA_B0157] or RALTA_RS16525 [RALTA_B0158] or RALTA_RS20155 [RALTA_B0921] or pdhA [RALTA_B2009] or RALTA_RS25245 [RALTA_B2010] or RALTA_RS25250 [RALTA_B2011]
   KEGG R01196

21. 2-oxoglutarate:ferredoxin oxidoreductase (decarboxylating), EC 1.2.7.3
   2 H(+) + CO(2) + 2 reduced ferredoxin + succinyl-CoA(5-) <=> CoA + 2 oxidized ferredoxin + 2-oxoglutarate  (intracellular)
   Genes: lpdA [RALTA_A1297] or lpdA [RALTA_A1868] or odhB [RALTA_A1869] or RALTA_RS09010 [RALTA_A1870] or RALTA_RS20155 [RALTA_B0921]
   KEGG R01197

22. Pyruvate:carbon-dioxide ligase (ADP-forming), EC 6.4.1.1
   pyruvate + ATP + bicarbonate <=> H(+) + oxaloacetate + ADP + phosphate  (intracellular)
   Genes: RALTA_RS05765 [RALTA_A1205] or MetaCyc_GJNE_1192_MONOMER
   KEGG R00344

23. acetyl-CoA:oxaloacetate C-acetyltransferase [(pro-S)-carboxymethyl-forming, ADP-phosphorylating], EC 2.3.3.8, 4.1.3.6
   CoA + citrate + ATP <=> acetyl-CoA(4-) + oxaloacetate + ADP + phosphate  (intracellular)
   Genes: RALTA_RS02030 [RALTA_A0415] or RALTA_RS03245 [RALTA_A0668] or gltA [RALTA_A2126] or RALTA_RS24595 [RALTA_B1872] or RALTA_RS10360 [RALTA_A2134] or RALTA_RS18300 [RALTA_B0531] or RALTA_RS23970 [RALTA_B1739] or RALTA_RS24000 [RALTA_B1745]
   KEGG R00352

24. Acetate:CoA ligase (AMP-forming), EC 6.2.1.1
   diphosphate(3-) + AMP + acetyl-CoA(4-) <=> CoA + acetate + ATP  (intracellular)
   Genes: RALTA_RS05610 [RALTA_A1174] or acs [RALTA_A2028] or RALTA_RS20175 [RALTA_B0925] or MetaCyc_GJNE_4135_MONOMER or MetaCyc_GJNE_1160_MONOMER or MetaCyc_GJNE_2021_MONOMER
   KEGG R00235

25. ATP:acetate phosphotransferase, EC 2.7.2.1, 2.7.2.15
   acetyl phosphate(2-) + ADP <=> acetate + ATP  (intracellular)
   Genes: RALTA_RS06700 [RALTA_A1397] or MetaCyc_GJNE_1381_MONOMER
   KEGG R00315

26. Acetyl-CoA:acetyl-CoA C-acetyltransferase, EC 2.3.1.16, 2.3.1.9
   CoA + acetoacetyl-CoA(4-) <=> 2 acetyl-CoA(4-)  (intracellular)
   Genes: RALTA_RS00560 [RALTA_A0113] or RALTA_RS05785 [RALTA_A1209] or RALTA_RS06475 [RALTA_A1351] or bktB [RALTA_A1359] or RALTA_RS07035 [RALTA_A1469] or RALTA_RS18175 [RALTA_B0504] or RALTA_RS18205 [RALTA_B0510] or RALTA_RS18615 [RALTA_B0598] or RALTA_RS22990 [RALTA_B1528] or RALTA_RS26970 [pRALTA_0081]
   KEGG R00238

27. acetyl-CoA:phosphate acetyltransferase, EC 2.3.1.8
   CoA + acetyl phosphate(2-) <=> acetyl-CoA(4-) + phosphate  (intracellular)
   Genes: RALTA_RS06695 [RALTA_A1396] or pta [RALTA_B1570] or MetaCyc_GJNE_1380_MONOMER or MetaCyc_GJNE_4765_MONOMER
   KEGG R00230

28. Acetyl-CoA:carbon-dioxide ligase (ADP-forming), EC 6.4.1.2
   H(+) + malonyl-CoA(5-) + ADP + phosphate <=> acetyl-CoA(4-) + ATP + bicarbonate  (intracellular)
   Genes: RALTA_RS05740 [RALTA_A1201] or accD [RALTA_A2109] or accB [RALTA_A2646] or accC [RALTA_A2647]
   KEGG R00742

29. Propanoyl-CoA:carbon-dioxide ligase (ADP-forming), EC 6.4.1.3
   H(+) + (S)-methylmalonyl-CoA(5-) + ADP + phosphate <=> ATP + bicarbonate + propionyl-CoA(4-)  (intracellular)
   Genes: RALTA_RS13870 [RALTA_A2848]
   KEGG R01859

30. (3S)-citryl-CoA oxaloacetate-lyase (acetyl-CoA-forming), EC 4.1.3.34
   acetyl-CoA(4-) + oxaloacetate <=> (3S)-citryl-CoA(6-)  (intracellular)
   Genes: MetaCyc_GJNE_3744_MONOMER
   KEGG R00354

31. ATP:pyruvate,water phosphotransferase, EC 2.7.9.2
   H2O + pyruvate + ATP <=> 2 H(+) + AMP + phosphoenolpyruvate + phosphate  (intracellular)
   Genes: ppsA [RALTA_A1674] or pyk [RALTA_A0523] or pyk [RALTA_A3056] or pyk [RALTA_B0887] or MetaCyc_GJNE_1654_MONOMER
   KEGG R00199

32. citrate hydro-lyase (cis-aconitate-forming), EC 4.2.1.3, 4.2.1.4
   H2O + cis-aconitate(3-) <=> citrate  (intracellular)
   Genes: acnD [RALTA_A1601] or acnA [RALTA_A2137] or acnB [RALTA_B0366] or MetaCyc_GJNE_3583_MONOMER or MetaCyc_GJNE_1580_MONOMER or MetaCyc_GJNE_2130_MONOMER
   KEGG R01325

33. (R)-Methylmalonyl-CoA CoA-carbonylmutase, EC 5.4.99.2
   succinyl-CoA(5-) <=> (R)-methylmalonyl-CoA(5-)  (intracellular)
   Genes: icmF [RALTA_A0218]
   KEGG R00833

34. 3-Hydroxypropionyl-CoA hydro-lyase, EC 4.2.1.116, 4.2.1.17
   H2O + acryloyl-CoA(4-) <=> 3-hydroxypropanoyl-CoA(4-)  (intracellular)
   Genes: RALTA_RS00420 [RALTA_A0085] or RALTA_RS07595 [RALTA_A1582] or RALTA_RS08840 [RALTA_A1835] or RALTA_RS13445 [RALTA_A2759] or RALTA_RS18150 [RALTA_B0499] or RALTA_RS18160 [RALTA_B0501] or MetaCyc_GJNE_1816_MONOMER
   KEGG R03045

35. (3S)-citramalyl-CoA hydro-lyase (mesaconyl-C4-CoA-forming)
   (3S)-citramalyl-CoA(5-) <=> mesaconyl-C4-CoA + H2O  (intracellular)
   Genes: RALTA_RS18295 [RALTA_B0530]
   KEGG R09282